EMBL GEMs Luminiphilus syltensis NOR5 1B, a genome-scale metabolic model of Luminiphilus syltensis NOR5 1B: subsystems with one or two reactions
The model file names no subsystems; reactions are grouped by the subsystem or pathway that their identifiers have in BiGG, VMH, KEGG or MetaCyc, so a group may be only a fragment of its pathway.

Benzoate degradation
1. 3-oxoadipyl-CoA thiolase (3OXCOAT), EC 2.3.1.174
   CoA + 3-Oxoadipyl-CoA → Acetyl-CoA + Succinyl-CoA  (cytosol)
   Genes: WP_009019742.1

Vitamins and Cofactor Biosynthesis
1. Acyl Carrier Protein Synthase (ACPS), EC 3.6.1.-
   CoA + H2O → 2 H+ + Pantetheine 4'-phosphate + Adenosine 3',5'-bisphosphate  (cytosol)
   Genes: WP_009019084.1
2. Phosphopantothenate-cysteine ligase (PPNCL), EC 6.3.2.5
   D-4'-Phosphopantothenate + CTP + L-Cysteine → N-((R)-4-Phosphopantothenoyl)-L-cysteine + CDP + H+ + Phosphate  (cytosol)
   Genes: WP_009020623.1

Nucleotides and nucleic acids
1. Deoxycytidine kinase (ADADir), EC 2.7.1.145, 2.7.1.213, 2.7.1.74
   ATP + Deoxycytidine → ADP + DCMP + H+  (cytosol)
2. Deoxyinosine kinase (DINSK)
   ATP + Deoxyinosine → ADP + DIMP  (cytosol)
   Genes: WP_009020354.1

Coenzymes and prosthetic groups
1. 4 amino 5 hydroxymethyl 2 methylpyrimidine synthetase (AHMMPS_1)
   5-amino-1-(5-phospho-D-ribosyl)imidazole + H2O → 4-Amino-5-hydroxymethyl-2-methylpyrimidine + Glycolaldehyde + 0.5 O2 + Phosphate  (cytosol)

IMP Biosynthesis
1. Phosphoribosylaminoimidazole carboxylase (AIRCr), EC 4.1.1.21
   5-amino-1-(5-phospho-D-ribosyl)imidazole + CO2 ⇌ 5-amino-1-(5-phospho-D-ribosyl)imidazole-4-carboxylate + H+  (cytosol)
   Genes: WP_009018989.1 or (WP_009018989.1 and WP_081443923.1)

Stickland Reaction
1. D-alanine transaminase (ALATA_D), EC 2.6.1.21
   2-Oxoglutarate + D-Alanine ⇌ D-Glutamate + Pyruvate  (cytosol)
   Genes: WP_009020361.1

Glycerolipid metabolism
1. Alcohol dehydrogenase  glycerol  NADP (ALCD19y), EC 1.1.1.72
   D-Glyceraldehyde + H+ + NADPH → Glycerol + NADP+  (cytosol)
   Genes: WP_009021471.1
2. D-Glyceraldehyde dehydrogenase (GLYALDDr), EC 1.2.1.3
   D-Glyceraldehyde + H2O + NAD+ → (R)-Glycerate + 2 H+ + NADH  (cytosol)
   Genes: WP_009021075.1

Redox Metabolism
1. Aldehyde dehydrogenase  formaldehyde  NAD (ALDD1), EC 1.2.1.46
   Formaldehyde + H2O + NAD+ → Formate + 2 H+ + NADH  (cytosol)
   Genes: WP_009021075.1

Purine metabolism
1. Allantoin transport in via proton symport (ALLTNt2r)
   Allantoin [extracellular space] + H+ [extracellular space] ⇌ Allantoin [cytosol] + H+ [cytosol]
2. Deoxyadenosine kinase (DADNK), EC 2.7.1.76
   ATP + Deoxyadenosine → ADP + DAMP + H+  (cytosol)

Ubiquinone Biosynthesis
1. S-adenosylmethione:2-demthylmenaquinone methyltransferase (menaquinone 8) (AMMQT8)
   2-Demethylmenaquinone 8 + S-Adenosyl-L-methionine + H+ → S-Adenosyl-L-homocysteine + Menaquinol 8  (cytosol)
   Genes: WP_009020202.1

Alternate Carbon and Nitrogen source, Amines and Polyamines Metabolism
1. Betaine-aldehyde dehydrogenase (BETALDHy), EC 1.2.1.8
   Betaine aldehyde + H2O + NADP+ → Glycine betaine + 2 H+ + NADPH  (cytosol)
   Genes: WP_040482047.1
2. CHOLINE-SULFATASE-RXN (CHOLSH), EC 3.1.6.6
   H2O + Choline sulfate → Choline + H+ + Sulfate  (cytosol)
   Genes: WP_081443900.1

Transport, ABC system
1. Choline sulfate ABC transporter (CHOLSabc)
   ATP [cytosol] + H2O [cytosol] + Choline sulfate [periplasm] → ADP [cytosol] + H+ [cytosol] + Phosphate [cytosol] + Choline sulfate [cytosol]

Membrane bioenergetics
1. Menauinol oxidase  72 protons (CYTB_B3)
   4 H+ [cytosol] + 0.5 O2 [cytosol] + Menaquinol 7 [cytosol] → H2O [cytosol] + 4 H+ [extracellular space] + Menaquinone 7 [cytosol]
2. NADH dehydrogenase  Menaquinone 7  no proton (NADH4)
   H+ + NADH + Menaquinone 7 → NAD+ + Menaquinol 7  (cytosol)
   Genes: WP_009019115.1 or WP_009019711.1

Pyrimidine metabolism
1. DCTP deaminase (DCTPD2), EC 3.5.4.13
   CTP + H+ + H2O → Ammonium + UTP  (cytosol)
   Genes: WP_040481483.1

Phenylacetyl-CoA pathway
1. 1,2-Dihydroxy-1,2-dihydrophenylacetyl-CoA Hydratase/Isomerase/Ketothiolase complex (DHPACCOAHIT)
   CoA + 2 H2O + 1,2-Dihydroxy-1,2-dihydrophenylacetyl-CoA → (3S)-3-Hydroxyadipyl-CoA + Acetyl-CoA + H+ + H2  (cytosol)
   Genes: (WP_009019540.1 and WP_009019742.1 and WP_009020684.1) or (WP_009019742.1 and WP_009020684.1 and WP_009021429.1)

Riboflavin metabolism
1. GTP cyclohydrolase II (GTPCII)
   GTP + 3 H2O → Formate + 2 H+ + Diphosphate + 2 5 Diamino 6 hydroxy 4 5 phosphoribosylamino pyrimidine  (cytosol)
   Genes: WP_009019508.1 or WP_009020146.1 or WP_009020308.1
2. Diaminohydroxyphosphoribosylaminopyrimidine deaminase (DHPPDA)
   H+ + H2O + 2 5 Diamino 6 hydroxy 4 5 phosphoribosylamino pyrimidine → 5-Amino-6-(5'-phosphoribosylamino)uracil + Ammonium  (cytosol)
   Genes: WP_040482450.1

Valine, leucine and isoleucine degradation
1. 3-hydroxyacyl-CoA dehydratase (3-hydroxyisobutyryl-CoA) (mitochondria) (ECOAH12), EC 4.2.1.17
   H2O + 2-Methylprop-2-enoyl-CoA → (S)-3-Hydroxyisobutyryl-CoA  (cytosol)

Fatty acid synthesis
1. Fatty acid biosynthesis (n-C20:0) (FASC200ACP)
   3 H+ + Malonyl-[acyl-carrier protein] + 2 NADPH + Octadecanoyl-ACP (n-C18:0ACP) → Acyl carrier protein + CO2 + H2O + 2 NADP+ + Eicosanoyl-ACP (n-C20:0)  (cytosol)

Fructose and mannose metabolism
1. D Fructose 1 phosphate D glyceraldehyde 3 phosphate lyase (FBA2), EC 4.1.2.13
   D-Fructose 1-phosphate ⇌ Dihydroxyacetone phosphate + D-Glyceraldehyde  (cytosol)
2. Mannose 1 phosphate guanylyltransferase (MAN1PT), EC 2.7.7.13
   GTP + H+ + D-Mannose 1-phosphate → GDP-D-mannose + Diphosphate  (cytosol)
   Genes: WP_009020279.1

Methane metabolism
1. Formate dehydrogenase (FDH), EC 1.2.1.2
   Formate + NAD+ → CO2 + NADH  (cytosol)

Glyoxylate and dicarboxylate metabolism
1. Glycine oxidase (GLYO1), EC 1.4.3.19, 1.4.3.3
   Glycine + H2O + O2 → Glyoxylate + Hydrogen peroxide + Ammonium  (cytosol)
   Genes: WP_081443933.1
2. Glyoxylate oxidase (GLXO1)
   Glyoxylate + H2O + NAD+ → 2 H+ + NADH + Oxalate  (cytosol)
   Genes: WP_009021075.1

Calvin cycle/Pentose phosphate pathway
1. Glyoxalase I; Ni-dependent (GLYOX_1), EC 4.4.1.5
   (R)-S-Lactoylglutathione ⇌ Reduced glutathione + Methylglyoxal  (cytosol)
   Genes: WP_040481793.1

Glutathione metabolism
1. Glutathione peridoxase (GTHPi), EC 1.11.1.9
   2 Reduced glutathione + Hydrogen peroxide → Oxidized glutathione + 2 H2O  (cytosol)
   Genes: WP_009019094.1 or WP_009021498.1
2. 5-Oxoproline amidohydrolase (ATP-hydrolysing) (ir) (OPAH), EC 3.5.2.9
   ATP + 2 H2O + 5-Oxoproline → ADP + L-Glutamate + H+ + Phosphate  (cytosol)
   Genes: WP_040481456.1 or WP_040482173.1

Putative Transporters
1. 3-hydroxycinnamic acid transport via proton symport, reversible (HCINNMt2r)
   3-hydroxycinnamic acid [extracellular space] + H+ [extracellular space] ⇌ 3-hydroxycinnamic acid [cytosol] + H+ [cytosol]

Tyrosine metabolism
1. 2-hydroxyhepta-2,4-diene-1,7-dioate isomerase (HHDDI)
   2-Hydroxyhepta-2-4-dienedioate ⇌ 2-Oxohept-3-ene-1,7-dioate  (cytosol)
   Genes: WP_009021288.1
2. 2-oxo-hept-3-ene-1,7-dioate hydratase (OHEDH), EC 4.2.1.-
   H2O + 2-Oxohept-3-ene-1,7-dioate → 2,4-Dihydroxyhept-2-enedioate  (cytosol)
   Genes: WP_009021354.1

Polyprenyl Metabolism
1. 2C-methyl-D-erythritol 2,4 cyclodiphosphate dehydratase (MECDPDH)
   2-C-methyl-D-erythritol 2,4-cyclodiphosphate + H+ → 1-hydroxy-2-methyl-2-(E)-butenyl 4-diphosphate + H2O  (cytosol)
   Genes: WP_040481999.1

1 2 Propanediol Catabolism
1. Methylmalonate-semialdehyde dehydrogenase (propanol) (MMSAD2), EC 1.2.1.87
   CoA + NAD+ + Propanal ⇌ H+ + NADH + Propanoyl-CoA  (cytosol)

Other
1. Ammomnium proton dissociation (NH3c)
   H+ + Ammonia ⇌ Ammonium  (cytosol)
   Genes: none (spontaneous)

Biomass and maintenance functions
1. Nucleoside-triphosphatase (ATP) (NTP1), EC 3.6.4.9
   ATP + H2O → ADP + H+ + Phosphate  (cytosol)
   Genes: WP_009019562.1 or WP_009021584.1 or WP_040481611.1
2. ATP maintenance requirement (ATPM), EC 3.6.1.15, 3.6.1.3, 3.6.1.5
   ATP + H2O → ADP + H+ + Phosphate  (cytosol)
   Genes: none (spontaneous)

Gluconeogenesis
1. Pyruvate dehydrogenase (lipoamide) (PDHa), EC 1.2.4.1
   H+ + Pyruvate + Lipoamide → CO2 + S-Acetyldihydrolipoamide  (cytosol)
   Genes: WP_009020787.1
2. Pyruvate dehydrogenase (dihydrolipoamide) reversible (PDHbr), EC 2.3.1.12
   CoA + S-Acetyldihydrolipoamide ⇌ Acetyl-CoA + Dihydrolipoamide  (cytosol)
   Genes: WP_009019049.1

Phenylalanine metabolism
1. Phenylacetyl-CoA oxygenase/reductase (PHACOAOR)
   H2 + O2 + Phenylacetyl-CoA → 1,2-Dihydroxy-1,2-dihydrophenylacetyl-CoA  (cytosol)

Respiration
1. Polyphosphate kinase (PPK2r)
   ATP + Diphosphate → ADP + Inorganic triphosphate  (cytosol)
   Genes: WP_009019291.1 or WP_040482164.1
2. Polyphosphate kinase (PPKr)
   ATP + Phosphate → ADP + Diphosphate  (cytosol)
   Genes: WP_009019291.1 or WP_040482164.1

Vitamin B6 metabolism
1. Pyridoxine oxidase (PYDXNO), EC 1.4.3.5
   O2 + Pyridoxine → Hydrogen peroxide + Pyridoxal  (cytosol)
   Genes: WP_009019036.1 or WP_040482604.1 or WP_081443857.1

Pyridoxine Metabolism
1. Pyridoxal oxidase (PYDXO), EC 1.4.3.5
   2 Hydrogen peroxide + Pyridoxamine → 2 H2O + Ammonium + 0.5 O2 + Pyridoxal  (cytosol)
   Genes: WP_009019036.1

Nucleotides
1. Sulfate adenylyltransferase (SADT), EC 2.7.7.4
   ATP + H+ + Sulfate → Adenosine 5'-phosphosulfate + Diphosphate  (cytosol)
   Genes: WP_009020689.1

Oxidoreduction of electron transfer metabolites
1. Succinyl-coA reductase (NADPH) (SSCOARy), EC 1.2.1.76
   H+ + NADPH + Succinyl-CoA ⇌ CoA + NADP+ + Succinic semialdehyde  (cytosol)
   Genes: WP_009019437.1

Energy Metabolism
1. Succinate dehydrogenase cytochrome b (SUCD3)
   FADH2 + Ubiquinone → FAD + Ubiquinol  (cytosol)
   Genes: WP_009020204.1

Cofactor and Prosthetic Group Metabolism
1. Hydrogen peroxide reductase (thioredoxin) (THIORDXi), EC 1.11.1.16
   Hydrogen peroxide + Reduced thioredoxin → 2 H2O + Oxidized thioredoxin  (cytosol)
   Genes: (WP_009019129.1 and WP_009020649.1) or (WP_009020318.1 and WP_009020649.1)

Tryptophan metabolism
1. Tryptophan transaminase (TRPTA), EC 2.6.1.27
   2-Oxoglutarate + L-Tryptophan ⇌ L-Glutamate + Indolepyruvate  (cytosol)
   Genes: WP_009020220.1 or WP_009020305.1